Secondary metabolism > betaines > glycinebetaine biosynthesis > betaine-aldehyde dehydrogenase
Cucumis sativus, MapMan bin assignment (MapMan store resource 536)

Identifier: 9.3.1.2
Parent bin: Secondary metabolism > betaines > glycinebetaine biosynthesis

Genes assigned to this bin (1):
- csav3_1g001830
